MapMan bin: Cell cycle organisation > cell cycle control > regulation > MuvB/DREAM regulatory complexes > E2F-DP dimer > component E2F
Species: Marchantia polymorpha
Database: MapMan bin assignment (PLAZA 5.0)
Identifier: 13.1.2.1.4.1
Parent bin: Cell cycle organisation > cell cycle control > regulation > MuvB/DREAM regulatory complexes > E2F-DP dimer

Genes assigned to this bin (1):
- Mapoly0113s0037
